# Base excision repair - Clostridium innocuum
KEGG pathway ciu03410
Organism: Clostridium innocuum (Prokaryotes > Bacteria > Clostridia > Clostridium)
Genes are placed on KEGG's reference pathway by orthology. The organism may not use every step.
Class: Genetic Information Processing > Replication and repair

Base excision repair (BER) is the predominant DNA damage repair pathway for the processing of small base lesions, derived from oxidation and alkylation damages. BER is normally defined as DNA repair initiated by lesion-specific DNA glycosylases and completed by either of the two sub-pathways: short-patch BER where only one nucleotide is replaced and long-patch BER where 2-13 nucleotides are replaced. Each sub-pathway of BER relies on the formation of protein complexes that assemble at the site of the DNA lesion and facilitate repair in a coordinated fashion. This process of complex formation appears to provide an increase in specificity and efficiency to the BER pathway, thereby facilitating the maintenance of genome integrity by preventing the accumulation of highly toxic repair intermediates.

## Genes
- xth (G4D55_11455): exodeoxyribonuclease III [K01142; EC 3.1.11.2]
- G4D55_10965: deoxyribonuclease IV [K01151; EC 3.1.21.2]
- G4D55_09105: DNA-3-methyladenine glycosylase I [K01246; EC 3.2.2.20]
- ligA (G4D55_15695): NAD-dependent DNA ligase LigA [K01972; EC 6.5.1.2]
- polA (G4D55_08730): DNA polymerase I [K02335; EC 2.7.7.7]
- mutY (G4D55_05295): A/G-specific adenine glycosylase [K03575; EC 3.2.2.31]
- G4D55_02225: uracil-DNA glycosylase [K03648; EC 3.2.2.27]
- G4D55_14425: uracil-DNA glycosylase [K03648; EC 3.2.2.27]
- G4D55_05520: formamidopyrimidine-DNA glycosylase [K10563; EC 3.2.2.23, 4.2.99.18]
- mutM (G4D55_08735): DNA-formamidopyrimidine glycosylase [K10563; EC 3.2.2.23, 4.2.99.18]
- nth (G4D55_09940): endonuclease III [K10773; EC 3.2.2.-, 4.2.99.18]
- G4D55_10150: hypothetical protein [K21929; EC 3.2.2.27]
